Membrane Lipid Metabolism in Corynebacterium cystitidis DSM 20524
Subsystem of EMBL GEMs Corynebacterium cystitidis DSM 20524, a genome-scale metabolic model of Corynebacterium cystitidis DSM 20524. It holds 31 reactions and 7 genes.
The model file names no subsystems; reactions are grouped by the subsystem or pathway that their identifiers have in BiGG, VMH, KEGG or MetaCyc, so a group may be only a fragment of its pathway.

1. Acetyl-CoA C-acyltransferase (decanoyl-CoA) (r) (ACACT5r), EC 2.3.1.9
   3-Oxododecanoyl-CoA + CoA -> Acetyl-CoA + Decanoyl-CoA (n-C10:0CoA)  (cytosol)
   Genes: WP_092259541.1

2. Acetyl-CoA C-acetyltransferase (ACACT1r), EC 2.3.1.9
   2 Acetyl-CoA <-> Acetoacetyl-CoA + CoA  (cytosol)
   Genes: WP_092257666.1 or WP_092258493.1 or WP_092259541.1

3. 3-hydroxyacyl-CoA dehydrogenase (acetoacetyl-CoA) (HACD1), EC 1.1.1.35
   Acetoacetyl-CoA + H+ + NADH <-> (S)-3-Hydroxybutanoyl-CoA + NAD+  (cytosol)
   Genes: WP_092258499.1

4. 3-hydroxyacyl-CoA dehydratase (3-hydroxybutanoyl-CoA) (ECOAH1), EC 4.2.1.55
   (S)-3-Hydroxybutanoyl-CoA <-> Crotonoyl-CoA + H2O  (cytosol)
   Genes: WP_092258490.1 or WP_092258496.1 or WP_092259912.1

5. 3-ketoacyl-CoA thiolase (KAT1), EC 2.3.1.9
   Acetoacetyl-CoA + CoA -> 2 Acetyl-CoA  (cytosol)
   Genes: WP_092259541.1

6. Acetyl-CoA C-acyltransferase (butanoyl-CoA) (r) (ACACT2r), EC 2.3.1.9
   Acetyl-CoA + Butanoyl-CoA <-> 3-Oxohexanoyl-CoA + CoA  (cytosol)
   Genes: WP_092257666.1 or WP_092259541.1

7. 3-hydroxyacyl-CoA dehydrogenase (3-oxohexanoyl-CoA) (HACD2), EC 1.1.1.35
   3-Oxohexanoyl-CoA + H+ + NADH <-> (S)-3-Hydroxyhexanoyl-CoA + NAD+  (cytosol)
   Genes: WP_092258499.1

8. 3-hydroxyacyl-CoA dehydratase (3-hydroxyhexanoyl-CoA) (ECOAH2), EC 4.2.1.74
   (S)-3-Hydroxyhexanoyl-CoA <-> H2O + Trans-Hex-2-enoyl-CoA  (cytosol)
   Genes: WP_092258490.1 or WP_092258496.1 or WP_092259912.1

9. Acetyl-CoA C-acyltransferase (hexanoyl-CoA) (r) (ACACT3r), EC 2.3.1.9
   Acetyl-CoA + Hexanoyl-CoA (n-C6:0CoA) <-> 3-Oxooctanoyl-CoA + CoA  (cytosol)
   Genes: WP_092259541.1

10. 3-hydroxyacyl-CoA dehydrogenase (3-oxooctanoyl-CoA) (HACD3), EC 1.1.1.35
   3-Oxooctanoyl-CoA + H+ + NADH <-> (S)-3-Hydroxyoctanoyl-CoA + NAD+  (cytosol)
   Genes: WP_092258499.1

11. 3-hydroxyacyl-CoA dehydratase (3-hydroxyoctanoyl-CoA) (ECOAH3), EC 4.2.1.74
   (S)-3-Hydroxyoctanoyl-CoA <-> H2O + Trans-Oct-2-enoyl-CoA  (cytosol)
   Genes: WP_092258490.1 or WP_092258496.1 or WP_092259912.1

12. Acyl-CoA dehydrogenase (octanoyl-CoA) (ACOAD3f), EC 1.3.99.3
   FAD + Octanoyl-CoA (n-C8:0CoA) <-> FADH2 + Trans-Oct-2-enoyl-CoA  (cytosol)

13. Acetyl-CoA C-acyltransferase (octanoyl-CoA) (r) (ACACT4r), EC 2.3.1.9
   Acetyl-CoA + Octanoyl-CoA (n-C8:0CoA) <-> 3-Oxodecanoyl-CoA + CoA  (cytosol)
   Genes: WP_092259541.1

14. 3-hydroxyacyl-CoA dehydrogenase (3-oxodecanoyl-CoA) (HACD4), EC 1.1.1.35
   3-Oxodecanoyl-CoA + H+ + NADH <-> (S)-3-Hydroxydecanoyl-CoA + NAD+  (cytosol)
   Genes: WP_092258499.1

15. 3-hydroxyacyl-CoA dehydratase (3-hydroxydecanoyl-CoA) (ECOAH4), EC 4.2.1.74
   (S)-3-Hydroxydecanoyl-CoA <-> Trans-Dec-2-enoyl-CoA + H2O  (cytosol)
   Genes: WP_092258490.1 or WP_092258496.1 or WP_092259912.1

16. Acyl-CoA dehydrogenase (decanoyl-CoA) (ACOAD4f), EC 1.3.99.3
   Decanoyl-CoA (n-C10:0CoA) + FAD <-> Trans-Dec-2-enoyl-CoA + FADH2  (cytosol)

17. Acetyl-CoA C-acyltransferase (dodecanoyl-CoA) (r) (ACACT6r), EC 2.3.1.9
   Acetyl-CoA + Dodecanoyl-CoA (n-C12:0CoA) <-> 3-Oxotetradecanoyl-CoA + CoA  (cytosol)
   Genes: WP_092259541.1

18. 3-hydroxyacyl-CoA dehydrogenase (3-oxotetradecanoyl-CoA) (HACD6), EC 1.1.1.35
   3-Oxotetradecanoyl-CoA + H+ + NADH <-> (S)-3-Hydroxytetradecanoyl-CoA + NAD+  (cytosol)
   Genes: WP_092258499.1

19. 3-hydroxyacyl-CoA dehydratase (3-hydroxytetradecanoyl-CoA) (ECOAH6), EC 4.2.1.74
   (S)-3-Hydroxytetradecanoyl-CoA <-> H2O + Trans-Tetradec-2-enoyl-CoA  (cytosol)
   Genes: WP_092258490.1 or WP_092258496.1 or WP_092259912.1

20. 3-cis-2-trans-enoyl-CoA isomerase (CTECOAI6), EC 5.3.3.8
   Tetradecenoyl-CoA (n-C14:1CoA) <-> Trans-Tetradec-2-enoyl-CoA  (cytosol)
   Genes: WP_092258490.1 or WP_092258496.1 or WP_092259912.1

21. Acetyl-CoA C-acyltransferase (tetradecanoyl-CoA) (r) (ACACT7r), EC 2.3.1.9
   Acetyl-CoA + Tetradecanoyl-CoA (n-C14:0CoA) <-> 3-Oxohexadecanoyl-CoA + CoA  (cytosol)
   Genes: WP_092259541.1

22. 3-hydroxyacyl-CoA dehydrogenase (3-oxohexadecanoyl-CoA) (HACD7), EC 1.1.1.35
   3-Oxohexadecanoyl-CoA + H+ + NADH <-> (S)-3-Hydroxyhexadecanoyl-CoA + NAD+  (cytosol)
   Genes: WP_092258499.1

23. 3-hydroxyacyl-CoA dehydratase (3-hydroxyhexadecanoyl-CoA) (ECOAH7), EC 4.2.1.74
   (S)-3-Hydroxyhexadecanoyl-CoA <-> H2O + Trans-Hexadec-2-enoyl-CoA  (cytosol)
   Genes: WP_092258490.1 or WP_092258496.1 or WP_092259912.1

24. 3-cis-2-trans-enoyl-CoA isomerase (CTECOAI7), EC 5.3.3.8
   Hexadecenoyl-CoA (n-C16:1CoA) <-> Trans-Hexadec-2-enoyl-CoA  (cytosol)
   Genes: WP_092258490.1 or WP_092258496.1 or WP_092259912.1

25. Acetyl-CoA acyltransferase (hexadecanoyl-CoA), (r) (ACACT8r)
   3-Oxooctadecanoyl-CoA + CoA <-> Acetyl-CoA + Palmitoyl-CoA (n-C16:0CoA)  (cytosol)
   Genes: WP_092259541.1

26. Acyl-CoA dehydrogenase (dodecanoyl-CoA) (ACOAD5f), EC 1.3.99.3
   Dodecanoyl-CoA (n-C12:0CoA) + FAD -> Trans-Dodec-2-enoyl-CoA + FADH2  (cytosol)

27. 3-hydroxyacyl-CoA dehydratase (3-hydroxydodecanoyl-CoA) (ECOAH5), EC 4.2.1.74
   (S)-3-Hydroxydodecanoyl-CoA <-> Trans-Dodec-2-enoyl-CoA + H2O  (cytosol)
   Genes: WP_092258490.1 or WP_092258496.1 or WP_092259912.1

28. 3-cis-2-trans-enoyl-CoA isomerase (CTECOAI8), EC 5.3.3.8
   Octadecenoyl-CoA (n-C18:1CoA) <-> Trans-Octadec-2-enoyl-CoA  (cytosol)
   Genes: WP_092258490.1 or WP_092258496.1 or WP_092259912.1

29. 3-hydroxyacyl-CoA dehydratase (3-hydroxyoctadecanoyl-CoA) (ECOAH8), EC 4.2.1.134
   (S)-3-Hydroxyoctadecanoyl-CoA <-> H2O + Trans-Octadec-2-enoyl-CoA  (cytosol)
   Genes: WP_092258490.1 or WP_092258496.1 or WP_092259912.1

30. 3-hydroxyacyl-CoA dehydrogenase (3-oxododecanoyl-CoA) (HACD5), EC 1.1.1.35
   3-Oxododecanoyl-CoA + H+ + NADH <-> (S)-3-Hydroxydodecanoyl-CoA + NAD+  (cytosol)
   Genes: WP_092258499.1

31. 3-hydroxyacyl-CoA dehydrogenase (3-oxooctadecanoyl-CoA), peroxisomal (HACD8), EC 1.1.1.35
   3-Oxooctadecanoyl-CoA + H+ + NADH <-> (S)-3-Hydroxyoctadecanoyl-CoA + NAD+  (cytosol)
   Genes: WP_092258499.1